L-tryptophan degradation VI (via tryptamine)

Organism: Amborella trichopoda
Source: AmborellaCyc enzyme list, placed on PMN pathways by enzyme name (computationally predicted pathway/genome database)

Identifier: PWY-3181
Pathway class: Alkaloid Biosynthesis; Nitrogen-Containing Secondary Compound Biosynthesis; L-tryptophan Degradation
Linked pathways: tryptamine -> tryptamine + secologanin <=> 3-α(S)-strictosidine + H2O
Evidence in the reference record: experimental
References: PMID 4036551

Summary (from the reference record of this pathway):
Tryptamine is an important molecule in eukaryotes. In mammals, tryptamine is an endogenous neuroactive metabolite of tryptophan, with behavioral, physiological and pharmacological effects [PMID 8098507]. In plants, tryptamine is a merging point of primary and secondary metabolism. Tryptamine, which is derived from tryptophan by the action of tryptophan decarboxylase, provides the indole unit of monoterpenoid-indole and derived alkaloids, many of which are psychoactive [PMID 8868227, 9490777]. Tryptophan decarboxylase has been cloned from Catharanthus roseus, and overexpressed in Nicotiana tabacum; it resulted in high tryptamine levels, and resistance to whitefly [PMID 12228625]. The pathway is widely spread in plants and fungi [PMID 8868227], but little information is available about tryptamine in bacterial metabolism. Mitoma and Udenfriend [PMID 14423022] have demonstrated that strains of Streptococcus faecalis possess tryptophan decarboxylase activity, transforming tryptophan to tryptamine. However, since their enzyme preparation also had tyrosine and phenylalanine decarboxylase activity, and taking into account the very high Km that enzyme had for tryptophan (13 mM), they were not sure whether tryptophan decarboxylation in that organism was a result of a distinct enzyme or an activity of aromatic L-amino acid decarboxylase (EC 4.1.1.28). Perley and Stowe [PMID 4960870] demonstrated production of tryptamine from tryptophan by Bacillus cereus strain KVT. The enzyme required pyridoxal phosphate as a cofactor, and had an optimum pH of 8.0. Buki et al [PMID 4036551] isolated and partially purified a tryptophan decarboxylase from another Bacillus strain. Nakazawa et al detected an aromatic L-amino acid decarboxylase in several bacterial species, which was highly active against tryptophan, forming tryptamine [PMID 4441405]. The highest activity was detected in several Micrococcus species. The carboxylase was produced constitutively, but was repressed by high concentrations of tryptamine. It has been suggested that the soil bacterium Azospirillum brasilense, which lives in association with the roots of grasses and cereals, possesses a pathway for the production of IAA from tryptophan via tryptamine [PMID 11129057]. The organism was able to convert tryptamine, which was added to the growth medium, to IAA, but no enzyme has been identified.

Steps:
1. L-tryptophan + H+ => tryptamine + CO2 (EC 4.1.1.28, 4.1.1.105; AROMATIC-L-AMINO-ACID-DECARBOXYLASE-RXN)
   no enzyme is linked to this step in the database
2. tryptamine + H2O + dioxygen => ammonium + (indol-3-yl)acetaldehyde + hydrogen peroxide (EC 1.4.3.4; RXN-1401)
   no enzyme is linked to this step in the database
3. (indol-3-yl)acetaldehyde + dioxygen + H2O => H+ + (indol-3-yl)acetate + hydrogen peroxide (EC 1.2.3.7; INDOLE-3-ACETALDEHYDE-OXIDASE-RXN)
   enzyme: (indol-3-yl)acetaldehyde:oxygen oxidoreductase, encoded by V1.0_SCAFFOLD00004.117, V1.0_SCAFFOLD00004.118, V1.0_SCAFFOLD00086.38, V1.0_SCAFFOLD00086.41, V1.0_SCAFFOLD00086.40

Genes (5): V1.0_SCAFFOLD00004.117, V1.0_SCAFFOLD00004.118, V1.0_SCAFFOLD00086.38, V1.0_SCAFFOLD00086.41, V1.0_SCAFFOLD00086.40
